Organism: Halalkalibacter hemicellulosilyticusJCM 9152. Proteins placed by automatic annotation (unreviewed entries).

Sub-pathway: D-ribose 5-phosphate from beta-D-ribopyranose
Step 1 of 2: D-ribose pyranase (EC 5.4.99.62). Genes: rbsD (JCM9152_2835, W4QGY6)
  beta-D-ribopyranose = beta-D-ribofuranose [RHEA:25432]
Step 2 of 2: ribokinase (EC 2.7.1.15). Genes: rbsK (JCM9152_2834, W4QJ55)
  D-ribose + ATP = D-ribose 5-phosphate + ADP + H(+) [RHEA:13697]

Pathway: D-ribose degradation (carbohydrate metabolism) in Halalkalibacter hemicellulosilyticusJCM 9152.
